RNA biosynthesis > DNA-dependent RNA polymerase (Pol) complexes > Pol I-V shared regulatory components > subunit 3
Selaginella moellendorffii, MapMan bin assignment (PLAZA 5.0)

Identifier: 15.1.6.1
Parent bin: RNA biosynthesis > DNA-dependent RNA polymerase (Pol) complexes > Pol I-V shared regulatory components

Genes assigned to this bin (1):
- SMO367G1036
